D-alanine biosynthesis in Ornithinimicrobium cerasi

Class: Amino-acid biosynthesis. Proteins placed by automatic annotation (unreviewed entries).

Sub-pathway: D-alanine from L-alanine
Step 1 of 1: alanine racemase (EC 5.1.1.1). Genes: SAMN05421879_102209 (A0A285VMQ3)
  L-alanine = D-alanine [RHEA:20249]
